Glycolysis in Mycobacterium nebraskense

Class: Carbohydrate degradation. Proteins placed by automatic annotation (unreviewed entries).

Sub-pathway: D-glyceraldehyde 3-phosphate and glycerone phosphate from D-glucose
Step 2 of 4: glucose-6-phosphate isomerase (EC 5.3.1.9). Genes: pgi (AWC17_25675, A0A0F5NEJ5)
  alpha-D-glucose 6-phosphate = beta-D-fructose 6-phosphate [RHEA:11816]
Step 3 of 4: 6-phosphofructokinase (EC 2.7.1.11); tagatose-6-phosphate kinase (EC 2.7.1.144). Genes: pfkA (AWC17_09760, A0A0F5NCC3)
  beta-D-fructose 6-phosphate + ATP = beta-D-fructose 1,6-bisphosphate + ADP + H(+) [RHEA:16109]
  D-tagatofuranose 6-phosphate + ATP = D-tagatofuranose 1,6-bisphosphate + ADP + H(+) [RHEA:12420]
Step 4 of 4: fructose-bisphosphate aldolase (EC 4.1.2.13). Genes: AWC17_12195 (A0A0F5N9H3), AWC17_09120 (A0A0F5NG62)
  beta-D-fructose 1,6-bisphosphate = D-glyceraldehyde 3-phosphate + dihydroxyacetone phosphate [RHEA:14729]

Sub-pathway: D-glyceraldehyde 3-phosphate from glycerone phosphate
Step 1 of 1: triose-phosphate isomerase (EC 5.3.1.1). Genes: tpiA (AWC17_07980, A0A1X1ZAF6)
  D-glyceraldehyde 3-phosphate = dihydroxyacetone phosphate [RHEA:18585]

Sub-pathway: pyruvate from D-glyceraldehyde 3-phosphate
Step 2 of 5: phosphoglycerate kinase (EC 2.7.2.3). Genes: pgk (AWC17_07975, A0A1X1ZAB3)
  (2R)-3-phosphoglycerate + ATP = (2R)-3-phospho-glyceroyl phosphate + ADP [RHEA:14801]
Step 3 of 5: phosphoglycerate mutase (2,3-diphosphoglycerate-dependent) (EC 5.4.2.11); phosphoglycerate mutase (2,3-diphosphoglycerate-independent) (EC 5.4.2.12). Genes: gpmA (AWC17_18350, A0A1X1YWA9)
  (2R)-2-phosphoglycerate = (2R)-3-phosphoglycerate [RHEA:15901]
Step 4 of 5: phosphopyruvate hydratase (EC 4.2.1.11). Genes: eno (AWC17_04950, A0A0F5NAH5)
  (2R)-2-phosphoglycerate = phosphoenolpyruvate + H2O [RHEA:10164]
Step 5 of 5: pyruvate kinase (EC 2.7.1.40). Genes: AWC17_10905 (A0A0F5NB33)
  pyruvate + ATP = phosphoenolpyruvate + ADP + H(+) [RHEA:18157]
